stearate biosynthesis I (animals and fungi) in Globisporangium ultimum
Subsystem of 16bestgem Pythium ultimum, a genome-scale metabolic model of Globisporangium ultimum. It holds 4 reactions and 41 genes.

1. 3-hydroxystearoyl-dehydratase
   (3R)-3-hydroxyoctadecanoyl-CoA -> (2E)-octadec-2-enoyl-CoA + H2O  (cytosol)
   Genes: (PYU1_T014891) or (PYU1_T002328) or (PYU1_T008355) or (PYU1_T004492) or (PYU1_T009974)

2. Palmitate:CoA ligase (AMP-forming)
   palmitate + CoA + ATP -> palmitoyl-CoA + diphosphate + AMP  (cytosol)
   Genes: (PYU1_T013087) or (PYU1_T008626) or (PYU1_T008755) or (PYU1_T000067 and PYU1_T003221) or (PYU1_T008123) or (PYU1_T005908) or (PYU1_T014497) or (PYU1_T003221) or (PYU1_T010975) or (PYU1_T000067) or (PYU1_T014494 and PYU1_T014500 and PYU1_T014491 and PYU1_T014493) or (PYU1_T014494 and PYU1_T014493 and PYU1_T014497 and PYU1_T014500 and PYU1_T014491) or (PYU1_T009179) or (PYU1_T005908 and PYU1_T000067 and PYU1_T003221) or (PYU1_T006149 and PYU1_T014336 and PYU1_T005935 and PYU1_T006147 and PYU1_T013067 and PYU1_T006145 and PYU1_T006150 and PYU1_T006148) or (PYU1_T009084) or (PYU1_T009060) or (PYU1_T006185) or (PYU1_T006184)

3. rxn07572
   malonyl-CoA + palmitoyl-CoA + H+ -> 3-oxooctadecanoyl-CoA + CO2 + CoA  (cytosol)
   Genes: (PYU1_T013462) or (PYU1_T009911 and PYU1_T010362) or (PYU1_T009356 and PYU1_T000403 and PYU1_T006548) or (PYU1_T009356 and PYU1_T006548) or (PYU1_T000403)

4. fatty-acid-CoA thioesterase (octadecanoate)
   stearoyl-CoA + H2O -> H+ + stearate + CoA  (cytosol)
   Genes: (PYU1_T010643) or (PYU1_T008116) or (PYU1_T013033) or (PYU1_T002030)